AGORA2 Pseudomonas mendocina NEB698: Nucleotide salvage pathway
Organism: Pseudomonas mendocina NEB698
4 reactions and 4 genes.
Reactions are grouped by the subsystem they have in other AGORA2 strains.

reaction | equation | compartment | EC | gene rule | PMID
ADPT: Adenine Phosphoribosyltransferase | Adenine + 5-Phospho-alpha-D-ribose 1-diphosphate → AMP + Diphosphate | cytoplasm | 2.4.2.7, 2.4.2.8 | C7A17_RS24770 | -
GUAPRT: Guanine Phosphoribosyltransferase | Guanine + 5-Phospho-alpha-D-ribose 1-diphosphate → GMP + Diphosphate | cytoplasm | 2.4.2.22, 2.4.2.7, 2.4.2.8 | C7A17_RS16005 | -
HXPRT: Hypoxanthine Phosphoribosyltransferase (Hypoxanthine) | Hypoxanthine + 5-Phospho-alpha-D-ribose 1-diphosphate → IMP + Diphosphate | cytoplasm | 2.4.2.8 | C7A17_RS16005 | -
UPPRT: uracil phosphoribosyltransferase | 5-Phospho-alpha-D-ribose 1-diphosphate + uracil → Diphosphate + UMP | cytoplasm | 2.4.2.9 | C7A17_RS07995 and (C7A17_RS16000 or C7A17_RS07995) | -